# Tryptophan metabolism - Microbulbifer variabilis
KEGG pathway mvb00380
Organism: Microbulbifer variabilis (Prokaryotes > Bacteria > other Gammaproteobacteria > Microbulbifer)
Genes are placed on KEGG's reference pathway by orthology. The organism may not use every step.
Only part of this genome's gene assignments is listed here.
Class: Metabolism > Amino acid metabolism

Reactions:
L-Formylkynurenine => L-Kynurenine. L-Formylkynurenine + H2O <=> Formate + L-Kynurenine (R01959, EC 3.5.1.9). Catalysed by arylformamidase: MJO52_16925.
L-Tryptophan => Indole. L-Tryptophan + H2O <=> Indole + Pyruvate + Ammonia (R00673, EC 4.1.99.1). Catalysed by tryptophanase: MJO52_09800.
3-Hydroxyanthranilate => Cinnavalininate. 2 3-Hydroxyanthranilate + 4 Oxygen <=> Cinnavalininate + 2 Superoxide + 2 Hydrogen peroxide + 2 H+ (R02670, EC 1.11.1.21, 1.11.1.6). Catalysed by catalase: MJO52_00145, MJO52_01655; catalase-peroxidase: katG (MJO52_17855).
Indole-3-acetaldehyde => Indole-3-acetate. Indole-3-acetaldehyde + NAD+ + H2O <=> Indole-3-acetate + NADH + H+ (R02678, EC 1.2.1.3). Catalysed by aldehyde dehydrogenase (NAD+): MJO52_05565, MJO52_06915, MJO52_17625.
Formylanthranilate => Anthranilate. Formylanthranilate + H2O <=> Formate + Anthranilate (R00988, EC 3.5.1.9). Catalysed by arylformamidase: MJO52_16925.
2-Oxoadipate => Glutaryl-CoA. 2-Oxoadipate + CoA + NAD+ <=> Glutaryl-CoA + CO2 + NADH + H+ (R01933, EC 1.2.1.-). Catalysed by dihydrolipoyl dehydrogenase: lpdA (MJO52_15745); 2-oxoglutarate dehydrogenase E2 component (dihydrolipoamide succinyltransferase): odhB (MJO52_15750).
Glutaryl-CoA => Crotonoyl-CoA. Glutaryl-CoA + Electron-transferring flavoprotein <=> Crotonoyl-CoA + Reduced electron-transferring flavoprotein + CO2 (R02488, EC 1.3.8.6). Catalysed by glutaryl-CoA dehydrogenase: MJO52_09740.
Crotonoyl-CoA => (S)-3-Hydroxybutanoyl-CoA. (S)-3-Hydroxybutanoyl-CoA <=> Crotonoyl-CoA + H2O (R03026, EC 4.2.1.17). Catalysed by 3-hydroxyacyl-CoA dehydrogenase / enoyl-CoA hydratase / 3-hydroxybutyryl-CoA epimerase: MJO52_19410; 3-hydroxyacyl-CoA dehydrogenase / enoyl-CoA hydratase / 3-hydroxybutyryl-CoA epimerase / enoyl-CoA isomerase: fadB (MJO52_07800).
(S)-3-Hydroxybutanoyl-CoA => Acetoacetyl-CoA. (S)-3-Hydroxybutanoyl-CoA + NAD+ <=> Acetoacetyl-CoA + NADH + H+ (R01975, EC 1.1.1.35). Catalysed by 3-hydroxyacyl-CoA dehydrogenase / enoyl-CoA hydratase / 3-hydroxybutyryl-CoA epimerase: MJO52_19410; 3-hydroxyacyl-CoA dehydrogenase / enoyl-CoA hydratase / 3-hydroxybutyryl-CoA epimerase / enoyl-CoA isomerase: fadB.
Acetoacetyl-CoA => Acetyl-CoA. 2 Acetyl-CoA <=> CoA + Acetoacetyl-CoA (R00238, EC 2.3.1.9). Catalysed by acetyl-CoA C-acetyltransferase: MJO52_11135, MJO52_15995, MJO52_19405.
5-Hydroxy-N-formylkynurenine => 5-Hydroxykynurenine. 5-Hydroxy-N-formylkynurenine + H2O <=> 5-Hydroxykynurenine + Formate (R04911, EC 3.5.1.9). Catalysed by arylformamidase: MJO52_16925.
5-Hydroxyindoleacetaldehyde => 5-Hydroxyindoleacetate. 5-Hydroxyindoleacetaldehyde + NAD+ + H2O <=> 5-Hydroxyindoleacetate + H+ + NADH (R04903, EC 1.2.1.3). Catalysed by aldehyde dehydrogenase (NAD+): MJO52_05565, MJO52_06915, MJO52_17625.
